AGORA2 Prevotella dentasini JCM 15908: Exchange/demand reaction
Organism: Prevotella dentasini JCM 15908
78 reactions and 85 genes.
Reactions are grouped by the subsystem they have in other AGORA2 strains.

reaction | equation | compartment | EC | gene rule | PMID
DM_atp_c_: Demand for ATP, Cytosolic | ATP + H2O => ADP + H+ + phosphate | cytoplasm | - | - | -
dreplication: DNA replication | => DNA replication | cytoplasm | - | JCM15908_RS07635 and unknown gene and (JCM15908_RS06575 or JCM15908_RS06860 or JCM15908_RS07755 or JCM15908_RS00740 or JCM15908_RS03970) and JCM15908_RS07080 and unknown genes and JCM15908_RS08035 and JCM15908_RS07590 and JCM15908_RS14245 and JCM15908_RS01635 and JCM15908_RS05870 and unknown genes and JCM15908_RS01780 and JCM15908_RS04845 and JCM15908_RS02295 and unknown genes and JCM15908_RS05165 and unknown gene | -
pbiosynthesis: Protein biosynthesis | => Protein biosynthesis | cytoplasm | - | JCM15908_RS10250 and JCM15908_RS10970 and JCM15908_RS03275 and JCM15908_RS10255 and unknown gene and JCM15908_RS01285 and JCM15908_RS01180 and JCM15908_RS09585 and JCM15908_RS01250 and JCM15908_RS11205 and JCM15908_RS01245 and JCM15908_RS07065 and JCM15908_RS01130 and JCM15908_RS08635 and JCM15908_RS03280 and JCM15908_RS01200 and JCM15908_RS01225 and JCM15908_RS04100 and JCM15908_RS01215 and JCM15908_RS10965 and JCM15908_RS09590 and JCM15908_RS01230 and unknown gene and JCM15908_RS01185 and JCM15908_RS03650 and JCM15908_RS08875 and JCM15908_RS14415 and unknown gene and JCM15908_RS01220 and JCM15908_RS02205 and JCM15908_RS02870 and JCM15908_RS01135 and JCM15908_RS08880 and unknown gene and JCM15908_RS01070 and JCM15908_RS01260 and JCM15908_RS01265 and JCM15908_RS02315 and JCM15908_RS08390 and unknown gene and JCM15908_RS01125 and JCM15908_RS01275 and JCM15908_RS01445 and JCM15908_RS01290 and JCM15908_RS01195 and unknown genes and JCM15908_RS09400 and JCM15908_RS10260 and unknown gene and JCM15908_RS01295 and JCM15908_RS01270 and JCM15908_RS01235 and JCM15908_RS01240 and unknown gene and JCM15908_RS01280 and JCM15908_RS01255 and JCM15908_RS01320 and JCM15908_RS00650 and JCM15908_RS03480 and unknown gene and JCM15908_RS04850 and unknown genes and JCM15908_RS01210 and JCM15908_RS10745 and JCM15908_RS14255 and JCM15908_RS01325 and JCM15908_RS01205 and JCM15908_RS09190 and unknown gene and JCM15908_RS08885 and unknown gene and JCM15908_RS14230 and JCM15908_RS01335 and unknown gene | -
rtranscription: RNA transcription | => RNA transcription | cytoplasm | - | JCM15908_RS00615 and JCM15908_RS01145 and unknown gene and JCM15908_RS11150 and unknown gene and JCM15908_RS01330 and JCM15908_RS10750 and unknown gene and JCM15908_RS05020 and JCM15908_RS00530 and unknown gene and JCM15908_RS02060 and unknown gene | -
Boundary reactions, cytoplasm, both ways: 4,5-dihydroxy-2,3-pentanedione; Produced biomass; Peptidoglycan polymer (n-1 subunits).
Boundary reactions, extracellular, both ways: meso-2,6-Diaminoheptanedioate; 2-Demethylmenaquinone 8; Acetate; N-acetyl-D-mannosamine; Adenosine; S-Adenosyl-L-methionine; D-Arabinose; L-arginine; L-asparagine; calcium(2+); Cadmium; Chloride; Carbon dioxide; Co2+; chromate; Cu2+; Cytidine; 2-deoxyadenosine; Deoxycytidine; laurate; Deoxyguanosine; Deoxyinosine; Deoxyuridine; Fe3+; Folate; Formate; Fumarate; D-glucose; Glycerol; Guanosine; Oxidized glutathione; proton; Water; Hg2+; L-histidine; L-isoleucine; Inosine; potassium; L-leucine; L-lysine; Maltose; magnesium; Mn2+; Menaquinone 8; Nicotinate; Ammonium; O2; octadecanoate (n-C18:0); Lead; Protoheme; hydrogenphosphate; (R)-Pantothenate; Diphosphate; L-proline; Putrescine; Ubiquinone-8; Raffinose; Riboflavin; Siroheme; sulfate; Spermidine; Succinate; Sucrose; Thiamin; L-threonine; Thymidine; L-tryptophan; L-tyrosine; Uridine; L-valine; Zinc.